Pentose phosphate pathway in Turicibacter H121

Genome GCF_001543345.1 (Erysipelotrichia); 3 of 8 orthologous groups present.

- Rpe, Ribulose-5-phosphate 3-epimerase (COG0036; EC 5.1.3.1): AT726_RS01460 (WP_068758875.1, 214 aa)
  D-ribulose 5-phosphate = D-xylulose 5-phosphate
- RpiB, Ribose 5-phosphate isomerase B (COG0698; EC 5.3.1.6): AT726_RS04315 (WP_055242784.1, 146 aa), AT726_RS08160 (WP_237297037.1, 112 aa)
  aldehydo-D-ribose 5-phosphate = D-ribulose 5-phosphate
- TktA, Transketolase (COG0021; EC 2.2.1.1): AT726_RS09730 (WP_055276321.1, 659 aa)
  D-sedoheptulose 7-phosphate + D-glyceraldehyde 3-phosphate = aldehydo-D-ribose 5-phosphate + D-xylulose 5-phosphate
Not found in this genome: Zwf (COG0364), Pgl (COG0363), Gnd (COG0362), RpiA (COG0120), TalB (COG0176)
